Organism: Streptomyces eurocidicus. Proteins placed by automatic annotation (unreviewed entries).

Sub-pathway: CoA from (R)-pantothenate
Step 1 of 5: pantothenate kinase (EC 2.7.1.33). Genes: coaA (AF335_22615, A0A2N8NSB8), coaX (AF335_10755, A0A2N8NX74)
  (R)-pantothenate + ATP = (R)-4'-phosphopantothenate + ADP + H(+) [RHEA:16373]
Step 3 of 5: phosphopantothenoylcysteine decarboxylase (EC 4.1.1.36); phosphopantothenate--cysteine ligase (CTP) (EC 6.3.2.5). Genes: coaBC (AF335_30845, A0A2N8NN18)
  N-[(R)-4-phosphopantothenoyl]-L-cysteine + H(+) = (R)-4'-phosphopantetheine + CO2 [RHEA:16793]
  (R)-4'-phosphopantothenate + L-cysteine + CTP = N-[(R)-4-phosphopantothenoyl]-L-cysteine + CMP + diphosphate + H(+) [RHEA:19397]
Step 4 of 5: pantetheine-phosphate adenylyltransferase (EC 2.7.7.3). Genes: coaD (AF335_29780, A0A2N8NP53)
  (R)-4'-phosphopantetheine + ATP + H(+) = 3'-dephospho-CoA + diphosphate [RHEA:19801]

Pathway: coenzyme A biosynthesis (cofactor biosynthesis) in Streptomyces eurocidicus.
